Pathway: Glyoxylate and dicarboxylate metabolism - Tunicatimonas pelagia
KEGG pathway tpel00630
Organism: Tunicatimonas pelagia (Prokaryotes > Bacteria > Bacteroidota > Tunicatimonas)
Genes are placed on KEGG's reference pathway by orthology. The organism may not use every step.
Class: Metabolism > Carbohydrate metabolism

[Glyoxylate cycle (module M00012, complete in this genome)]
1) Acetyl-CoA + Oxaloacetate <=> Citrate. Citrate + CoA <=> Acetyl-CoA + H2O + Oxaloacetate (R00351, EC 2.3.3.1). Catalysed by citrate synthase: P0M28_22395.
2) Citrate <=> cis-Aconitate. Citrate <=> cis-Aconitate + H2O (R01325, EC 4.2.1.3). Catalysed by aconitate hydratase 2 / 2-methylisocitrate dehydratase: P0M28_28430; aconitate hydratase A / 2-methylisocitrate dehydratase: P0M28_30340.
3) cis-Aconitate <=> Isocitrate. Isocitrate <=> cis-Aconitate + H2O (R01900, EC 4.2.1.3). Catalysed by aconitate hydratase 2 / 2-methylisocitrate dehydratase: P0M28_28430; aconitate hydratase A / 2-methylisocitrate dehydratase: P0M28_30340.
4) Isocitrate => Glyoxylate. Isocitrate <=> Succinate + Glyoxylate (R00479, EC 4.1.3.1). Catalysed by isocitrate/methylisocitrate lyase: aceA (P0M28_28855).
5) Acetyl-CoA + Glyoxylate <=> (S)-Malate. (S)-Malate + CoA <=> Acetyl-CoA + H2O + Glyoxylate (R00472, EC 2.3.3.9). Catalysed by malate synthase: aceB (P0M28_28850).
6) (S)-Malate <=> Oxaloacetate. (S)-Malate + NAD+ <=> Oxaloacetate + NADH + H+ (R00342, EC 1.1.1.37). Catalysed by malate dehydrogenase: mdh (P0M28_25050).

[Propanoyl-CoA metabolism, propanoyl-CoA => succinyl-CoA (module M00741, partly present)]
1) Propanoyl-CoA => (S)-Methylmalonyl-CoA. ATP + Propanoyl-CoA + HCO3- <=> ADP + Orthophosphate + (S)-Methylmalonyl-CoA (R01859, EC 6.4.1.3). Catalysed by propionyl-CoA carboxylase beta subunit: P0M28_24950; acetyl-CoA/propionyl-CoA/long-chain acyl-CoA carboxylase, biotin carboxylase, biotin carboxyl carrier protein: P0M28_23505.
2) (S)-Methylmalonyl-CoA => (R)-Methylmalonyl-CoA. (R)-Methylmalonyl-CoA <=> (S)-Methylmalonyl-CoA (R02765, EC 5.1.99.1). Catalysed by methylmalonyl-CoA/ethylmalonyl-CoA epimerase: mce (P0M28_27635).
3) (R)-Methylmalonyl-CoA <=> Succinyl-CoA (R00833, EC 5.4.99.2). Catalysed by methylmalonyl-CoA mutase: scpA (P0M28_30360).

[Further reactions]
Acetyl-CoA => Acetoacetyl-CoA. 2 Acetyl-CoA <=> CoA + Acetoacetyl-CoA (R00238, EC 2.3.1.9). Catalysed by acetyl-CoA C-acetyltransferase: P0M28_10385.
(R)-3-Hydroxybutanoyl-CoA => Crotonoyl-CoA. (R)-3-Hydroxybutanoyl-CoA <=> Crotonoyl-CoA + H2O (R03027, EC 4.2.1.55). Catalysed by 3-hydroxybutyryl-CoA dehydratase: P0M28_25200.
(2S)-Ethylmalonyl-CoA <=> (2R)-Ethylmalonyl-CoA (R09979, EC 5.1.99.1). Catalysed by methylmalonyl-CoA/ethylmalonyl-CoA epimerase: mce.
2-Phosphoglycolate => Glycolate. 2-Phosphoglycolate + H2O <=> Glycolate + Orthophosphate (R01334, EC 3.1.3.18). Catalysed by phosphoglycolate phosphatase: P0M28_21640.
Glyoxylate + L-Glutamate => 2-Oxoglutarate + Glycine. Glycine + 2-Oxoglutarate <=> Glyoxylate + L-Glutamate (R00372, EC 2.6.1.44). Catalysed by alanine-glyoxylate transaminase / serine-glyoxylate transaminase / serine-pyruvate transaminase: P0M28_26195.
Glyoxylate => Glycine. L-Alanine + Glyoxylate <=> Pyruvate + Glycine (R00369, EC 2.6.1.44). Catalysed by alanine-glyoxylate transaminase / serine-glyoxylate transaminase / serine-pyruvate transaminase: P0M28_26195.
Glycine => L-Serine. 5,10-Methylenetetrahydrofolate + Glycine + H2O <=> Tetrahydrofolate + L-Serine (R00945, EC 2.1.2.1). Catalysed by glycine hydroxymethyltransferase: P0M28_17460.
L-Serine + Glyoxylate <=> Hydroxypyruvate + Glycine (R00588, EC 2.6.1.45). Catalysed by alanine-glyoxylate transaminase / serine-glyoxylate transaminase / serine-pyruvate transaminase: P0M28_26195.
Glycine => Ammonia. Glycine + Tetrahydrofolate + NAD+ <=> 5,10-Methylenetetrahydrofolate + Ammonia + CO2 + NADH + H+ (R01221, EC 1.4.1.27). Catalysed by glycine cleavage system P protein (glycine dehydrogenase): gcvP (P0M28_28980); dihydrolipoyl dehydrogenase: lpdA (P0M28_12525), lpdA (P0M28_13815); glycine cleavage system T protein (aminomethyltransferase): gcvT (P0M28_12375); glycine cleavage system H protein: gcvH (P0M28_17605).
L-Glutamate => L-Glutamine. ATP + L-Glutamate + Ammonia <=> ADP + Orthophosphate + L-Glutamine (R00253, EC 6.3.1.2). Catalysed by glutamine synthetase: P0M28_13345, P0M28_15735.
Hydroxypyruvate <=> 2-Hydroxy-3-oxopropanoate (R01394, EC 5.3.1.22). Catalysed by hydroxypyruvate isomerase: P0M28_29795.
D-Glycerate => 2-Phospho-D-glycerate. D-Glycerate + ATP <=> 2-Phospho-D-glycerate + ADP (R08572, EC 2.7.1.165). Catalysed by glycerate 2-kinase: P0M28_06495.
Acetate => Acetyl-CoA. ATP + Acetate + CoA <=> AMP + Diphosphate + Acetyl-CoA (R00235, EC 6.2.1.1). Catalysed by acetyl-CoA synthetase: acs (P0M28_28765), P0M28_06880.
4-Hydroxy-2-oxoglutarate <=> Pyruvate + Glyoxylate (R00470, EC 4.1.3.42). Catalysed by 2-dehydro-3-deoxyphosphogluconate aldolase / (4S)-4-hydroxy-2-oxoglutarate aldolase: P0M28_27130, P0M28_28395.
meso-Tartaric acid <=> 2-Hydroxy-3-oxosuccinate. meso-Tartaric acid + NAD+ <=> 2-Hydroxy-3-oxosuccinate + NADH + H+ (R02545, EC 1.1.1.93). Catalysed by tartrate dehydrogenase/decarboxylase / D-malate dehydrogenase: P0M28_15020.
(R,R)-Tartaric acid <=> 2-Hydroxy-3-oxosuccinate. (R,R)-Tartaric acid + NAD+ <=> 2-Hydroxy-3-oxosuccinate + NADH + H+ (R06180, EC 1.1.1.93). Catalysed by tartrate dehydrogenase/decarboxylase / D-malate dehydrogenase: P0M28_15020.

[Modules complete in this genome]
Glyoxylate cycle (M00012)
Glycine cleavage system (M00621)
